IMP biosynthesis via de novo pathway in Pontixanthobacter rizhaonensis

Class: Purine metabolism. Proteins placed by automatic annotation (unreviewed entries).

Sub-pathway: IMP from 5-formamido-1-(5-phospho-D-ribosyl)imidazole-4-carboxamide
Step 1 of 1: IMP cyclohydrolase (EC 3.5.4.10); phosphoribosylaminoimidazolecarboxamide formyltransferase (EC 2.1.2.3). Genes: purH (HKD42_10690, A0A848QTV5)
  IMP + H2O = 5-formamido-1-(5-phospho-D-ribosyl)imidazole-4-carboxamide [RHEA:18445]
  (6R)-10-formyltetrahydrofolate + 5-amino-1-(5-phospho-beta-D-ribosyl)imidazole-4-carboxamide = 5-formamido-1-(5-phospho-D-ribosyl)imidazole-4-carboxamide + (6S)-5,6,7,8-tetrahydrofolate [RHEA:22192]

Sub-pathway: N(1)-(5-phospho-D-ribosyl)glycinamide from 5-phospho-alpha-D-ribose 1-diphosphate
Step 1 of 2: amidophosphoribosyltransferase (EC 2.4.2.14). Genes: purF (HKD42_05840, A0A848QN62)
  5-phospho-beta-D-ribosylamine + L-glutamate + diphosphate = 5-phospho-alpha-D-ribose 1-diphosphate + L-glutamine + H2O [RHEA:14905]
Step 2 of 2: phosphoribosylamine--glycine ligase (EC 6.3.4.13). Genes: purD (HKD42_11605, A0A848QPU3)
  5-phospho-beta-D-ribosylamine + glycine + ATP = N(1)-(5-phospho-beta-D-ribosyl)glycinamide + ADP + phosphate + H(+) [RHEA:17453]

Sub-pathway: N(2)-formyl-N(1)-(5-phospho-D-ribosyl)glycinamide from N(1)-(5-phospho-D-ribosyl)glycinamide (formate route)
Step 1 of 1: phosphoribosylglycinamide formyltransferase 2 (EC 6.3.1.21). Genes: purT (HKD42_12745, A0A848QGZ4)
  N(1)-(5-phospho-beta-D-ribosyl)glycinamide + formate + ATP = N(2)-formyl-N(1)-(5-phospho-beta-D-ribosyl)glycinamide + ADP + phosphate + H(+) [RHEA:24829]

Sub-pathway: 5-amino-1-(5-phospho-D-ribosyl)imidazole from N(2)-formyl-N(1)-(5-phospho-D-ribosyl)glycinamide
Step 1 of 2: phosphoribosylformylglycinamidine synthase (EC 6.3.5.3). Genes: purL (HKD42_04485, A0A848QKG8), purS (HKD42_02495, A0A848QP77)
  N(2)-formyl-N(1)-(5-phospho-beta-D-ribosyl)glycinamide + L-glutamine + ATP + H2O = 2-formamido-N(1)-(5-O-phospho-beta-D-ribosyl)acetamidine + L-glutamate + ADP + phosphate + H(+) [RHEA:17129]
Step 1 of 2: phosphoribosylformylglycinamidine synthase (EC 6.3.5.3); glutaminase (EC 3.5.1.2). Genes: purQ (HKD42_02490, A0A848QK02)
  N(2)-formyl-N(1)-(5-phospho-beta-D-ribosyl)glycinamide + L-glutamine + ATP + H2O = 2-formamido-N(1)-(5-O-phospho-beta-D-ribosyl)acetamidine + L-glutamate + ADP + phosphate + H(+) [RHEA:17129]
  L-glutamine + H2O = L-glutamate + NH4(+) [RHEA:15889]
Step 2 of 2: phosphoribosylformylglycinamidine cyclo-ligase (EC 6.3.3.1). Genes: purM (HKD42_07510, A0A848QMJ3)
  2-formamido-N(1)-(5-O-phospho-beta-D-ribosyl)acetamidine + ATP = 5-amino-1-(5-phospho-beta-D-ribosyl)imidazole + ADP + phosphate + H(+) [RHEA:23032]

Sub-pathway: 5-amino-1-(5-phospho-D-ribosyl)imidazole-4-carboxylate from 5-amino-1-(5-phospho-D-ribosyl)imidazole (N5-CAIR route)
Step 1 of 2: 5-(carboxyamino)imidazole ribonucleotide synthase (EC 6.3.4.18). Genes: purK (HKD42_10850, A0A848QNV1)
  5-amino-1-(5-phospho-beta-D-ribosyl)imidazole + hydrogencarbonate + ATP = 5-carboxyamino-1-(5-phospho-D-ribosyl)imidazole + ADP + phosphate + 2 H(+) [RHEA:19317]
Step 2 of 2: 5-(carboxyamino)imidazole ribonucleotide mutase (EC 5.4.99.18). Genes: purE (HKD42_10845, A0A848QTY6)
  5-carboxyamino-1-(5-phospho-D-ribosyl)imidazole + H(+) = 5-amino-1-(5-phospho-D-ribosyl)imidazole-4-carboxylate [RHEA:13193]

Sub-pathway: 5-amino-1-(5-phospho-D-ribosyl)imidazole-4-carboxamide from 5-amino-1-(5-phospho-D-ribosyl)imidazole-4-carboxylate
Step 1 of 2: phosphoribosylaminoimidazolesuccinocarboxamide synthase (EC 6.3.2.6). Genes: purC (HKD42_02505, A0A848QJH6)
  5-amino-1-(5-phospho-D-ribosyl)imidazole-4-carboxylate + L-aspartate + ATP = (2S)-2-[5-amino-1-(5-phospho-beta-D-ribosyl)imidazole-4-carboxamido]succinate + ADP + phosphate + 2 H(+) [RHEA:22628]
Step 2 of 2: adenylosuccinate lyase (EC 4.3.2.2). Genes: HKD42_06325 (A0A848QDH5)
  (2S)-2-[5-amino-1-(5-phospho-beta-D-ribosyl)imidazole-4-carboxamido]succinate = 5-amino-1-(5-phospho-beta-D-ribosyl)imidazole-4-carboxamide + fumarate [RHEA:23920]
  N(6)-(1,2-dicarboxyethyl)-AMP = fumarate + AMP [RHEA:16853]

Sub-pathway: formate from 10-formyl-5,6,7,8-tetrahydrofolate
Step 1 of 1: formyltetrahydrofolate deformylase (EC 3.5.1.10). Genes: purU (HKD42_12770, A0A848QU04)
  (6R)-10-formyltetrahydrofolate + H2O = (6S)-5,6,7,8-tetrahydrofolate + formate + H(+) [RHEA:19833]
